# Valine, leucine and isoleucine degradation - Desulfuromonas soudanensis
KEGG pathway des00280
Organism: Desulfuromonas soudanensis (Prokaryotes > Bacteria > Thermodesulfobacteriota > Desulfuromonas)
Projected from a reference pathway through KEGG orthologs, so not all of it need apply to this organism.
Class: Metabolism > Amino acid metabolism

Propanoyl-CoA metabolism, propanoyl-CoA => succinyl-CoA (module M00741, partly present)
(1) Propanoyl-CoA => (S)-Methylmalonyl-CoA. Reaction R01859. No gene is listed for this step.
(2) (S)-Methylmalonyl-CoA <=> (R)-Methylmalonyl-CoA. (R)-Methylmalonyl-CoA <=> (S)-Methylmalonyl-CoA (R02765, EC 5.1.99.1). Catalysed by methylmalonyl-CoA/ethylmalonyl-CoA epimerase: mceE (DSOUD_0026).
(3) (R)-Methylmalonyl-CoA <=> Succinyl-CoA (R00833, EC 5.4.99.2). Catalysed by methylmalonyl-CoA mutase: DSOUD_0023.

Further reactions
L-Leucine <=> 4-Methyl-2-oxopentanoate. L-Leucine + 2-Oxoglutarate <=> 4-Methyl-2-oxopentanoate + L-Glutamate (R01090, EC 2.6.1.42). Catalysed by branched-chain amino acid aminotransferase: DSOUD_1057, ilvE (DSOUD_3094).
Enzyme N6-(dihydrolipoyl)lysine => Enzyme N6-(lipoyl)lysine. Enzyme N6-(dihydrolipoyl)lysine + NAD+ <=> Enzyme N6-(lipoyl)lysine + NADH + H+ (R07618, EC 1.8.1.4). Catalysed by dihydrolipoyl dehydrogenase: lpdA-1 (DSOUD_2790).
(S)-2-Methylbutanoyl-CoA => 2-Methylbut-2-enoyl-CoA. (S)-2-Methylbutanoyl-CoA + Acceptor <=> 2-Methylbut-2-enoyl-CoA + Reduced acceptor (R03172, EC 1.3.8.1). Catalysed by butyryl-CoA dehydrogenase: DSOUD_0311.
2-Methylbut-2-enoyl-CoA => (2S,3S)-3-Hydroxy-2-methylbutanoyl-CoA. (2S,3S)-3-Hydroxy-2-methylbutanoyl-CoA <=> 2-Methylbut-2-enoyl-CoA + H2O (R04204, EC 4.2.1.17). Catalysed by 3-hydroxyacyl-CoA dehydrogenase / enoyl-CoA hydratase / 3-hydroxybutyryl-CoA epimerase: DSOUD_2782.
(2S,3S)-3-Hydroxy-2-methylbutanoyl-CoA <=> 2-Methylacetoacetyl-CoA. (2S,3S)-3-Hydroxy-2-methylbutanoyl-CoA + NAD+ <=> 2-Methylacetoacetyl-CoA + NADH + H+ (R04203, EC 1.1.1.35). Catalysed by 3-hydroxyacyl-CoA dehydrogenase / enoyl-CoA hydratase / 3-hydroxybutyryl-CoA epimerase: DSOUD_2782.
2-Methylacetoacetyl-CoA => Propanoyl-CoA + Acetyl-CoA. Propanoyl-CoA + Acetyl-CoA <=> CoA + 2-Methylacetoacetyl-CoA (R00927, EC 2.3.1.16). Catalysed by acetyl-CoA acyltransferase: DSOUD_2007, DSOUD_2215.
Acetyl-CoA <=> Acetoacetyl-CoA. 2 Acetyl-CoA <=> CoA + Acetoacetyl-CoA (R00238, EC 2.3.1.16, 2.3.1.9). Catalysed by acetyl-CoA C-acetyltransferase: DSOUD_0307, DSOUD_0415, DSOUD_2896; acetyl-CoA acyltransferase: DSOUD_2007, DSOUD_2215.
2-Methylpropanoyl-CoA => 2-Methylprop-2-enoyl-CoA. 2-Methylpropanoyl-CoA + Acceptor <=> 2-Methylprop-2-enoyl-CoA + Reduced acceptor (R02661, EC 1.3.8.1). Catalysed by butyryl-CoA dehydrogenase: DSOUD_0311.
2-Methylprop-2-enoyl-CoA => (S)-3-Hydroxyisobutyryl-CoA. 2-Methylprop-2-enoyl-CoA + H2O <=> (S)-3-Hydroxyisobutyryl-CoA (R04224, EC 4.2.1.17). Catalysed by 3-hydroxyacyl-CoA dehydrogenase / enoyl-CoA hydratase / 3-hydroxybutyryl-CoA epimerase: DSOUD_2782.
3-Methylcrotonyl-CoA <=> 3-Hydroxyisovaleryl-CoA. 3-Hydroxyisovaleryl-CoA <=> 3-Methylcrotonyl-CoA + H2O (R04137, EC 4.2.1.17). Catalysed by 3-hydroxyacyl-CoA dehydrogenase / enoyl-CoA hydratase / 3-hydroxybutyryl-CoA epimerase: DSOUD_2782.
Acetoacetate <=> Acetoacetyl-CoA. Succinyl-CoA + Acetoacetate <=> Succinate + Acetoacetyl-CoA (R00410, EC 2.8.3.5). Catalysed by 3-oxoacid CoA-transferase: DSOUD_0414.
L-Valine <=> 3-Methyl-2-oxobutanoic acid. L-Valine + 2-Oxoglutarate <=> 3-Methyl-2-oxobutanoic acid + L-Glutamate (R01214, EC 2.6.1.42). Catalysed by branched-chain amino acid aminotransferase: DSOUD_1057, ilvE.
L-Isoleucine <=> (S)-3-Methyl-2-oxopentanoic acid. L-Isoleucine + 2-Oxoglutarate <=> (S)-3-Methyl-2-oxopentanoic acid + L-Glutamate (R02199, EC 2.6.1.42). Catalysed by branched-chain amino acid aminotransferase: DSOUD_1057, ilvE.
